Biosynthesis of unsaturated fatty acids - Novilysobacter luteus
KEGG pathway llz01040
Organism: Novilysobacter luteus (Prokaryotes > Bacteria > other Gammaproteobacteria > Novilysobacter)
Genes are placed on KEGG's reference pathway by orthology. The organism may not use every step.
Class: Metabolism > Lipid metabolism

## Reactions
  Palmitoyl-CoA => Hexadecanoic acid. Palmitoyl-CoA + H2O <=> CoA + Hexadecanoic acid (R01274, EC 3.1.2.2, 3.1.2.20, 3.1.2.-). Catalysed by acyl-CoA thioesterase I: tesA (LYB30171_00410); acyl-CoA thioesterase II: tesB (LYB30171_01853).
  Stearoyl-CoA => Oleoyl-CoA. Stearoyl-CoA + 2 Ferrocytochrome b5 + Oxygen + 2 H+ <=> Oleoyl-CoA + 2 Ferricytochrome b5 + 2 H2O (R02222, EC 1.14.19.1). Catalysed by stearoyl-CoA desaturase (Delta-9 desaturase): LYB30171_02515.
  Palmitoyl-CoA => Palmitoleoyl-CoA. Palmitoyl-CoA + 2 Ferrocytochrome b5 + Oxygen + 2 H+ <=> Palmitoleoyl-CoA + 2 Ferricytochrome b5 + 2 H2O (R12173, EC 1.14.19.1). Catalysed by stearoyl-CoA desaturase (Delta-9 desaturase): LYB30171_02515.
